MapMan bin: Nutrient uptake > nitrogen assimilation > nitrate assimilation > nitrite reductase
Species: Lactuca sativa
Database: MapMan bin assignment (PLAZA 5.0)
Identifier: 25.1.3.2
Parent bin: Nutrient uptake > nitrogen assimilation > nitrate assimilation

Genes assigned to this bin (1):
- Lsat_1_v5_gn_7_86981
